Organism: Rattus norvegicus (translated from human by orthology)
Evidence: text mining, prediction, high-throughput screens or automatic expansion of pathway diagrams; not curated as such by hand

Text-mined or predicted regulation:
- Grhl3 induces transcription of [this gene product] [ExTRI; PMID 19494835]
- Hnf4a induces transcription of [this gene product] [ExTRI, PAZAR, DoRothEA confidence D; PMID 21658368]
- Nr1i3 (Nuclear receptor subfamily 1 group I member 3) induces transcription of [this gene product] [ExTRI; PMID 19322012]
- Transcription factors without a cited paper, each regulates transcription of [this gene product]: A0A8I5ZMQ8, A6KC47, Egr1, Ets1, Fos, Foxa1, Gata3, Mitf, Tfap2c [PAZAR, DoRothEA confidence D]; A6HTZ6, A6I0N3, Kdm5b, Mbd3, Mxi1, Zbtb7a, Zc3h8 [ReMap, DoRothEA confidence D]; Batf, E2f6, Ebf1, Nfkb1, Pax5, Spi1, Tcf12, Wrnip1, Zeb1 [ENCODE-distal]; Rad21 [ENCODE-proximal]

Target: A6J3Z8
Identifier: A6J3Z8